One subsystem of Path2Models BMID000000140910, a genome-scale metabolic model of Physcomitrella patens subsp. patens: 6 reactions and 7 genes.
The model assigns no subsystems; reactions are grouped by the KEGG pathway of their KEGG reaction, so a group may be only a fragment of its pathway. Arrows are two-way because the pipeline did not curate directions.

- H2O + MNXM9338 ⇌ MNXM7904 + D-galactopyranose in the intracellular. R07807_c (EC 3.2.1.23), encoded by PHYPADRAFT_209243.
- H2O + MNXM7904 ⇌ N-acetyl-D-galactosamine + MNXM9325 in the intracellular. R07810_c (EC 3.2.1.52), encoded by PHYPADRAFT_128384.
- H2O + MNXM9280 ⇌ N-acetyl-D-galactosamine + MNXM9325 in the intracellular. R07809_c (EC 3.2.1.52), encoded by PHYPADRAFT_128384.
- CoA + MNXM9324 ⇌ acetyl-CoA(4-) + MNXM9287 in the intracellular. acetyl_CoA_heparan_alpha_D_glucosaminide_N_acetyltransferase (EC 2.3.1.78), encoded by PHYPADRAFT_136084.
- H2O + MNXM9324 ⇌ N-acetyl-D-glucosamine + MNXM9329 in the intracellular. R07816_c (EC 3.2.1.50), encoded by PHYPADRAFT_225686.
- H2O + Heparan sulfate ⇌ MNXM9267 + Heparan sulfate in the intracellular. MNXR36465_i (EC 3.2.1.-, 3.2.1.166), encoded by PHYPADRAFT_106667 or PHYPADRAFT_135210 or PHYPADRAFT_89311.

Genes: PHYPADRAFT_106667, PHYPADRAFT_135210, PHYPADRAFT_89311, PHYPADRAFT_209243, PHYPADRAFT_136084, PHYPADRAFT_128384, PHYPADRAFT_225686

Subsystem: Glycosaminoglycan degradation